Organism: Lupinus albus
Source: MapMan bin assignment (PLAZA 5.0)

Genes assigned to this bin (1):
- Lalb_Chr01g0010491

MapMan bin: Photosynthesis > calvin cycle > ribulose-1,5-bisphosphat carboxylase/oxygenase (RuBisCo) activity > RuBisCo assembly > assembly factor (RAF2)
Identifier: 1.2.1.2.6
Parent bin: Photosynthesis > calvin cycle > ribulose-1,5-bisphosphat carboxylase/oxygenase (RuBisCo) activity > RuBisCo assembly
